Fatty acid beta-oxidation in Cynoglossus semilaevis

Class: Lipid metabolism. Proteins placed by automatic annotation (unreviewed entries).

Member: carnitine O-palmitoyltransferase (EC 2.3.1.21). Genes: CPT1a (A0A0H3WFW1), ENSCSEG00000005570.1 (A0A3P8UZZ0), ENSCSEG00000008255.1 (A0A3P8VEW5), ENSCSEG00000015628.1 (A0A3P8WFR4), ENSCSEG00000019439.1 (A0A3P8WUF0)
  (R)-carnitine + hexadecanoyl-CoA = O-hexadecanoyl-(R)-carnitine + CoA [RHEA:12661]
Member: carnitine O-palmitoyltransferase (EC 2.3.1.21); carnitine O-octanoyltransferase (EC 2.3.1.137). Genes: ENSCSEG00000000840.1 (A0A3P8ULQ6)
  (R)-carnitine + hexadecanoyl-CoA = O-hexadecanoyl-(R)-carnitine + CoA [RHEA:12661]
  octanoyl-CoA + (R)-carnitine = O-octanoyl-(R)-carnitine + CoA [RHEA:17177]
  4,8-dimethylnonanoyl-CoA + (R)-carnitine = O-4,8-dimethylnonanoyl-(R)-carnitine + CoA [RHEA:44860]
  (R)-carnitine + (9Z)-octadecenoyl-CoA = O-(9Z)-octadecenoyl-(R)-carnitine + CoA [RHEA:44856]
  (5Z)-tetradecenoyl-CoA + (R)-carnitine = O-(5Z)-tetradecenoyl-(R)-carnitine + CoA [RHEA:44852]
  eicosanoyl-CoA + (R)-carnitine = O-eicosanoyl-(R)-carnitine + CoA [RHEA:44844]
  tetradecanoyl-CoA + (R)-carnitine = O-tetradecanoyl-(R)-carnitine + CoA [RHEA:44832]
  dodecanoyl-CoA + (R)-carnitine = O-dodecanoyl-R-carnitine + CoA [RHEA:40279]
  (9Z)-tetradecenoyl-CoA + (R)-carnitine = O-(9Z)-tetradecenoyl-(R)-carnitine + CoA [RHEA:44848]
  decanoyl-CoA + (R)-carnitine = O-decanoyl-(R)-carnitine + CoA [RHEA:44828]
  (R)-carnitine + octadecanoyl-CoA = O-octadecanoyl-(R)-carnitine + CoA [RHEA:44840]
Member: enoyl-CoA hydratase (EC 4.2.1.17); long-chain-3-hydroxyacyl-CoA dehydrogenase (EC 1.1.1.211). Genes: ENSCSEG00000006477.1 (A0A3P8V7N7)
  a (3S)-3-hydroxyacyl-CoA = a (2E)-enoyl-CoA + H2O [RHEA:16105]
  a 4-saturated-(3S)-3-hydroxyacyl-CoA = a (3E)-enoyl-CoA + H2O [RHEA:20724]
  (3S)-hydroxyhexadecanoyl-CoA + NAD(+) = 3-oxohexadecanoyl-CoA + NADH + H(+) [RHEA:31159]
  (3S)-hydroxydecanoyl-CoA + NAD(+) = 3-oxodecanoyl-CoA + NADH + H(+) [RHEA:31187]
  (3S)-hydroxyhexadecanoyl-CoA = (2E)-hexadecenoyl-CoA + H2O [RHEA:31163]
  (3S)-hydroxyoctanoyl-CoA + NAD(+) = 3-oxooctanoyl-CoA + NADH + H(+) [RHEA:31195]
  (3S)-hydroxytetradecanoyl-CoA + NAD(+) = 3-oxotetradecanoyl-CoA + NADH + H(+) [RHEA:31167]
  (3S)-hydroxyoctanoyl-CoA = (2E)-octenoyl-CoA + H2O [RHEA:31199]
  (3S)-3-hydroxydodecanoyl-CoA = (2E)-dodecenoyl-CoA + H2O [RHEA:31075]
  (3S)-3-hydroxydodecanoyl-CoA + NAD(+) = 3-oxododecanoyl-CoA + NADH + H(+) [RHEA:31179]
  a long-chain (3S)-3-hydroxy fatty acyl-CoA + NAD(+) = a long-chain 3-oxo-fatty acyl-CoA + NADH + H(+) [RHEA:52656]
  1'-[1,2-di-(9Z,12Z-octadecadienoyl)-sn-glycero-3-phospho]-3'-[1-(9Z,12Z-octadecadienoyl)-sn-glycero-3-phospho]-glycerol + (9Z)-octadecenoyl-CoA = 1'-[1,2-di-(9Z,12Z-octadecadienoyl)-sn-glycero-3-phospho]-3'-[1-(9Z,12Z-octadecadienoyl)-2-(9Z-octadecenoyl)-sn-glycero-3-phospho]-glycerol + CoA [RHEA:43676]
  1'-[1,2-di-(9Z,12Z-octadecadienoyl)-sn-glycero-3-phospho]-3'-[1-(9Z,12Z-octadecadienoyl)-sn-glycero-3-phospho]-glycerol + (9Z,12Z)-octadecadienoyl-CoA = 1',3'-bis-[1,2-di-(9Z,12Z-octadecadienoyl)-sn-glycero-3-phospho]-glycerol + CoA [RHEA:43672]
  1'-[1,2-di-(9Z,12Z-octadecadienoyl)-sn-glycero-3-phospho]-3'-[1-(9Z,12Z-octadecadienoyl)-sn-glycero-3-phospho]-glycerol + hexadecanoyl-CoA = 1'-[1,2-di-(9Z,12Z-octadecadienoyl)-sn-glycero-3-phospho]-3'-[1-(9Z,12Z-octadecadienoyl)-2-hexadecanoyl-sn-glycero-3-phospho]-glycerol + CoA [RHEA:43680]
Member: enoyl-CoA hydratase (EC 4.2.1.17); long-chain-3-hydroxyacyl-CoA dehydrogenase (EC 1.1.1.211). Genes: ENSCSEG00000006477.1 (A0A3P8VA55)
  a (3S)-3-hydroxyacyl-CoA = a (2E)-enoyl-CoA + H2O [RHEA:16105]
  a 4-saturated-(3S)-3-hydroxyacyl-CoA = a (3E)-enoyl-CoA + H2O [RHEA:20724]
  (3S)-hydroxyhexadecanoyl-CoA + NAD(+) = 3-oxohexadecanoyl-CoA + NADH + H(+) [RHEA:31159]
  (3S)-hydroxydecanoyl-CoA + NAD(+) = 3-oxodecanoyl-CoA + NADH + H(+) [RHEA:31187]
  (3S)-hydroxyhexadecanoyl-CoA = (2E)-hexadecenoyl-CoA + H2O [RHEA:31163]
  (3S)-hydroxyoctanoyl-CoA + NAD(+) = 3-oxooctanoyl-CoA + NADH + H(+) [RHEA:31195]
  (3S)-hydroxyoctanoyl-CoA = (2E)-octenoyl-CoA + H2O [RHEA:31199]
  (3S)-3-hydroxydodecanoyl-CoA + NAD(+) = 3-oxododecanoyl-CoA + NADH + H(+) [RHEA:31179]
  (3S)-3-hydroxydodecanoyl-CoA = (2E)-dodecenoyl-CoA + H2O [RHEA:31075]
  (3S)-hydroxytetradecanoyl-CoA + NAD(+) = 3-oxotetradecanoyl-CoA + NADH + H(+) [RHEA:31167]
  1'-[1,2-di-(9Z,12Z-octadecadienoyl)-sn-glycero-3-phospho]-3'-[1-(9Z,12Z-octadecadienoyl)-sn-glycero-3-phospho]-glycerol + (9Z)-octadecenoyl-CoA = 1'-[1,2-di-(9Z,12Z-octadecadienoyl)-sn-glycero-3-phospho]-3'-[1-(9Z,12Z-octadecadienoyl)-2-(9Z-octadecenoyl)-sn-glycero-3-phospho]-glycerol + CoA [RHEA:43676]
  1'-[1,2-di-(9Z,12Z-octadecadienoyl)-sn-glycero-3-phospho]-3'-[1-(9Z,12Z-octadecadienoyl)-sn-glycero-3-phospho]-glycerol + hexadecanoyl-CoA = 1'-[1,2-di-(9Z,12Z-octadecadienoyl)-sn-glycero-3-phospho]-3'-[1-(9Z,12Z-octadecadienoyl)-2-hexadecanoyl-sn-glycero-3-phospho]-glycerol + CoA [RHEA:43680]
  a long-chain (3S)-3-hydroxy fatty acyl-CoA + NAD(+) = a long-chain 3-oxo-fatty acyl-CoA + NADH + H(+) [RHEA:52656]
  1'-[1,2-di-(9Z,12Z-octadecadienoyl)-sn-glycero-3-phospho]-3'-[1-(9Z,12Z-octadecadienoyl)-sn-glycero-3-phospho]-glycerol + (9Z,12Z)-octadecadienoyl-CoA = 1',3'-bis-[1,2-di-(9Z,12Z-octadecadienoyl)-sn-glycero-3-phospho]-glycerol + CoA [RHEA:43672]
Member: enoyl-CoA hydratase (EC 4.2.1.17); long-chain-3-hydroxyacyl-CoA dehydrogenase (EC 1.1.1.211). Genes: ENSCSEG00000006477.1 (A0A3P8VCD1)
  a (3S)-3-hydroxyacyl-CoA = a (2E)-enoyl-CoA + H2O [RHEA:16105]
  a 4-saturated-(3S)-3-hydroxyacyl-CoA = a (3E)-enoyl-CoA + H2O [RHEA:20724]
  (3S)-hydroxyhexadecanoyl-CoA + NAD(+) = 3-oxohexadecanoyl-CoA + NADH + H(+) [RHEA:31159]
  (3S)-hydroxydecanoyl-CoA + NAD(+) = 3-oxodecanoyl-CoA + NADH + H(+) [RHEA:31187]
  (3S)-hydroxyoctanoyl-CoA + NAD(+) = 3-oxooctanoyl-CoA + NADH + H(+) [RHEA:31195]
  (3S)-hydroxyhexadecanoyl-CoA = (2E)-hexadecenoyl-CoA + H2O [RHEA:31163]
  (3S)-3-hydroxydodecanoyl-CoA + NAD(+) = 3-oxododecanoyl-CoA + NADH + H(+) [RHEA:31179]
  (3S)-3-hydroxydodecanoyl-CoA = (2E)-dodecenoyl-CoA + H2O [RHEA:31075]
  (3S)-hydroxyoctanoyl-CoA = (2E)-octenoyl-CoA + H2O [RHEA:31199]
  (3S)-hydroxytetradecanoyl-CoA + NAD(+) = 3-oxotetradecanoyl-CoA + NADH + H(+) [RHEA:31167]
  a long-chain (3S)-3-hydroxy fatty acyl-CoA + NAD(+) = a long-chain 3-oxo-fatty acyl-CoA + NADH + H(+) [RHEA:52656]
  1'-[1,2-di-(9Z,12Z-octadecadienoyl)-sn-glycero-3-phospho]-3'-[1-(9Z,12Z-octadecadienoyl)-sn-glycero-3-phospho]-glycerol + (9Z,12Z)-octadecadienoyl-CoA = 1',3'-bis-[1,2-di-(9Z,12Z-octadecadienoyl)-sn-glycero-3-phospho]-glycerol + CoA [RHEA:43672]
  1'-[1,2-di-(9Z,12Z-octadecadienoyl)-sn-glycero-3-phospho]-3'-[1-(9Z,12Z-octadecadienoyl)-sn-glycero-3-phospho]-glycerol + (9Z)-octadecenoyl-CoA = 1'-[1,2-di-(9Z,12Z-octadecadienoyl)-sn-glycero-3-phospho]-3'-[1-(9Z,12Z-octadecadienoyl)-2-(9Z-octadecenoyl)-sn-glycero-3-phospho]-glycerol + CoA [RHEA:43676]
  1'-[1,2-di-(9Z,12Z-octadecadienoyl)-sn-glycero-3-phospho]-3'-[1-(9Z,12Z-octadecadienoyl)-sn-glycero-3-phospho]-glycerol + hexadecanoyl-CoA = 1'-[1,2-di-(9Z,12Z-octadecadienoyl)-sn-glycero-3-phospho]-3'-[1-(9Z,12Z-octadecadienoyl)-2-hexadecanoyl-sn-glycero-3-phospho]-glycerol + CoA [RHEA:43680]
Member: carnitine O-octanoyltransferase (EC 2.3.1.137). Genes: ENSCSEG00000001783.1 (A0A3P8UPR5)
  octanoyl-CoA + (R)-carnitine = O-octanoyl-(R)-carnitine + CoA [RHEA:17177]
  4,8-dimethylnonanoyl-CoA + (R)-carnitine = O-4,8-dimethylnonanoyl-(R)-carnitine + CoA [RHEA:44860]
Member: 3-hydroxyacyl-CoA dehydrogenase (EC 1.1.1.35); enoyl-CoA hydratase (EC 4.2.1.17); Delta(3)-Delta(2)-enoyl-CoA isomerase (EC 5.3.3.8). Genes: ENSCSEG00000011754.1 (A0A3P8W158)
  a (3S)-3-hydroxyacyl-CoA + NAD(+) = a 3-oxoacyl-CoA + NADH + H(+) [RHEA:22432]
  a 4-saturated-(3S)-3-hydroxyacyl-CoA = a (3E)-enoyl-CoA + H2O [RHEA:20724]
  a (3E)-enoyl-CoA = a 4-saturated (2E)-enoyl-CoA [RHEA:45228]
  a (3Z)-enoyl-CoA = a 4-saturated (2E)-enoyl-CoA [RHEA:45900]
  (3S)-hydroxyhexadecanoyl-CoA + NAD(+) = 3-oxohexadecanoyl-CoA + NADH + H(+) [RHEA:31159]
  (3S)-hydroxyhexanoyl-CoA = (2E)-hexenoyl-CoA + H2O [RHEA:30547]
  (3S)-hydroxydecanoyl-CoA = (2E)-decenoyl-CoA + H2O [RHEA:31191]
  (3S)-hydroxydecanoyl-CoA + NAD(+) = 3-oxodecanoyl-CoA + NADH + H(+) [RHEA:31187]
  (3E)-decenoyl-CoA = (2E)-decenoyl-CoA [RHEA:45752]
  (3E)-hexenoyl-CoA = (2E)-hexenoyl-CoA [RHEA:45736]
  (3S)-hydroxyhexadecanoyl-CoA = (2E)-hexadecenoyl-CoA + H2O [RHEA:31163]
  (3Z)-hexenoyl-CoA = (2E)-hexenoyl-CoA [RHEA:45748]
  (3E,5Z)-octadienoyl-CoA = (2E,5Z)-octadienoyl-CoA [RHEA:49932]
  (3E,5Z)-tetradecadienoyl-CoA = (2E,5Z)-tetradecadienoyl-CoA [RHEA:47464]
  (2S,3S)-3-hydroxy-2-methylbutanoyl-CoA = (2E)-2-methylbut-2-enoyl-CoA + H2O [RHEA:31119]
  (2E)-hexadecenedioyl-CoA + H2O = (3S)-hydroxyhexadecanedioyl-CoA [RHEA:40259]
  (3S)-hydroxyhexadecanedioyl-CoA + NAD(+) = 3-oxohexadecanedioyl-CoA + NADH + H(+) [RHEA:40267]
Member: 3-hydroxyacyl-CoA dehydrogenase (EC 1.1.1.35); enoyl-CoA hydratase (EC 4.2.1.17); Delta(3)-Delta(2)-enoyl-CoA isomerase (EC 5.3.3.8). Genes: ENSCSEG00000011754.1 (A0A3P8W179)
  a (3S)-3-hydroxyacyl-CoA + NAD(+) = a 3-oxoacyl-CoA + NADH + H(+) [RHEA:22432]
  a 4-saturated-(3S)-3-hydroxyacyl-CoA = a (3E)-enoyl-CoA + H2O [RHEA:20724]
  a (3E)-enoyl-CoA = a 4-saturated (2E)-enoyl-CoA [RHEA:45228]
  a (3Z)-enoyl-CoA = a 4-saturated (2E)-enoyl-CoA [RHEA:45900]
  (3S)-hydroxyhexadecanoyl-CoA + NAD(+) = 3-oxohexadecanoyl-CoA + NADH + H(+) [RHEA:31159]
  (3S)-hydroxyhexanoyl-CoA = (2E)-hexenoyl-CoA + H2O [RHEA:30547]
  (3S)-hydroxydecanoyl-CoA = (2E)-decenoyl-CoA + H2O [RHEA:31191]
  (3S)-hydroxydecanoyl-CoA + NAD(+) = 3-oxodecanoyl-CoA + NADH + H(+) [RHEA:31187]
  (3E)-decenoyl-CoA = (2E)-decenoyl-CoA [RHEA:45752]
  (3E)-hexenoyl-CoA = (2E)-hexenoyl-CoA [RHEA:45736]
  (3S)-hydroxyhexadecanoyl-CoA = (2E)-hexadecenoyl-CoA + H2O [RHEA:31163]
  (3Z)-hexenoyl-CoA = (2E)-hexenoyl-CoA [RHEA:45748]
  (3E,5Z)-octadienoyl-CoA = (2E,5Z)-octadienoyl-CoA [RHEA:49932]
  (3E,5Z)-tetradecadienoyl-CoA = (2E,5Z)-tetradecadienoyl-CoA [RHEA:47464]
  (2E)-hexadecenedioyl-CoA + H2O = (3S)-hydroxyhexadecanedioyl-CoA [RHEA:40259]
  (2S,3S)-3-hydroxy-2-methylbutanoyl-CoA = (2E)-2-methylbut-2-enoyl-CoA + H2O [RHEA:31119]
  (3S)-hydroxyhexadecanedioyl-CoA + NAD(+) = 3-oxohexadecanedioyl-CoA + NADH + H(+) [RHEA:40267]
Member. Genes: ENSCSEG00000017345.1 (A0A3P8WNR1)
  4,8-dimethylnonanoyl-CoA + (R)-carnitine = O-4,8-dimethylnonanoyl-(R)-carnitine + CoA [RHEA:44860]
Other members. Genes: ENSCSEG00000006411.1 (A0A3P8VC65), ENSCSEG00000018428.1 (A0A3P8WMX9)
